Glycolysis/gluconeogenesis in Lactobacillus farciminis KCTC 3681 DSM 20184
Subsystem of AGORA2 Lactobacillus farciminis KCTC 3681 DSM 20184, a genome-scale metabolic model of Lactobacillus farciminis KCTC 3681 DSM 20184, version 2.01. It holds 29 reactions and 38 genes.
Reactions are grouped by the subsystem they have in other AGORA2 strains.

1. 6-phospho-beta-glucosidase, EC 3.2.1.86
   H2O + Salicin 6-phosphate → 2-(Hydroxymethyl)phenol + D-Glucose 6-phosphate  (cytoplasm)
   Genes: FC68_RS04940 or FC68_RS11490 or FC68_RS03255 or FC68_RS00585 or FC68_RS11125 or FC68_RS11710 or FC68_RS00920
   MetaNetX MNXR68225

2. alpha-D-Glucose 6-phosphate ketol-isomerase, EC 5.3.1.9
   D-Glucose 6-phosphate ⇌ beta-D-glucose 6-phosphate  (cytoplasm)
   Genes: FC68_RS08060
   MetaNetX MNXR69084

3. beta-D-Glucose 6-phosphate ketol-isomerase, EC 5.3.1.9
   beta-D-glucose 6-phosphate ⇌ D-Fructose 6-phosphate  (cytoplasm)
   Genes: FC68_RS08060
   MetaNetX MNXR82946

4. Phosphofructokinase, EC 2.7.1.11
   ATP + D-Fructose 6-phosphate → ADP + D-Fructose 1,6-bisphosphate + H+  (cytoplasm)
   Genes: FC68_RS09310 or FC68_RS00725
   MetaNetX MNXR102507

5. Fructose-Bisphosphate Aldolase, EC 4.1.2.13
   D-Fructose 1,6-bisphosphate ⇌ Dihydroxyacetone phosphate + Glyceraldehyde 3-phosphate  (cytoplasm)
   Genes: FC68_RS09280 or FC68_RS06980
   Rhea 14732; KEGG R01068; MetaNetX MNXR99459

6. Triose-Phosphate Isomerase, EC 5.3.1.1
   Dihydroxyacetone phosphate ⇌ Glyceraldehyde 3-phosphate  (cytoplasm)
   Genes: FC68_RS09285 or FC68_RS05950
   KEGG R01015; MetaNetX MNXR104918

7. Glyceraldehyde-3-Phosphate Dehydrogenase, EC 1.2.1.12, 1.2.1.59
   Glyceraldehyde 3-phosphate + NAD+ + phosphate ⇌ 3-Phospho-D-glyceroyl phosphate + H+ + NADH  (cytoplasm)
   Genes: FC68_RS05940
   Rhea 10303; KEGG R01061; MetaNetX MNXR100040

8. Phosphoglycerate Kinase, EC 2.7.2.3
   3-Phospho-D-glycerate + ATP ⇌ 3-Phospho-D-glyceroyl phosphate + ADP  (cytoplasm)
   Genes: FC68_RS05945
   Rhea 14804; KEGG R01512; MetaNetX MNXR102538

9. Fructose-Bisphosphatase, EC 3.1.3.11
   D-Fructose 1,6-bisphosphate + H2O → D-Fructose 6-phosphate + phosphate  (cytoplasm)
   Genes: FC68_RS02870 or FC68_RS02610
   MetaNetX MNXR99465

10. Glucose-6-Phosphate Isomerase, EC 5.3.1.9
   D-Glucose 6-phosphate ⇌ D-Fructose 6-phosphate  (cytoplasm)
   Genes: FC68_RS08060
   MetaNetX MNXR102535

11. phosphoglucomutase, EC 5.4.2.2
   beta D-Glucose 1-phosphate ⇌ beta-D-glucose 6-phosphate  (cytoplasm)
   Genes: FC68_RS02600
   MetaNetX MNXR6562

12. Phosphoglucomutase, EC 5.4.2.2, 5.4.2.5, 5.4.2.8
   D-Glucose 1-phosphate ⇌ D-Glucose 6-phosphate  (cytoplasm)
   KEGG R08639; MetaNetX MNXR102548

13. Salicin 6 phosphate glucohydrolase, EC 3.2.1.86
   H2O + Salicin 6-phosphate → 2-(Hydroxymethyl)phenol + beta-D-glucose 6-phosphate  (cytoplasm)
   Genes: FC68_RS11125 or FC68_RS00585 or FC68_RS11710 or FC68_RS00920 or FC68_RS04940 or FC68_RS03255 or FC68_RS11490
   MetaNetX MNXR54928

14. Arbutin 6-phosphate glucohydrolase, EC 3.2.1.86
   Arbutin 6-phosphate + H2O → D-Glucose 6-phosphate + Hydroquinone  (cytoplasm)
   Genes: FC68_RS11125 or FC68_RS00585 or FC68_RS11710 or FC68_RS00920 or FC68_RS04940 or FC68_RS11490 or FC68_RS03255
   MetaNetX MNXR80352

15. Arbutin 6-phosphate glucohydrolase, EC 3.2.1.86
   Arbutin 6-phosphate + H2O → beta-D-glucose 6-phosphate + Hydroquinone  (cytoplasm)
   Genes: FC68_RS04940 or FC68_RS03255 or FC68_RS11490 or FC68_RS11125 or FC68_RS00585 or FC68_RS00920 or FC68_RS11710
   MetaNetX MNXR79708

16. alcohol dehydrogenase (ethanol), EC 1.1.1.1, 1.1.1.71
   Ethanol + NAD+ ⇌ Acetaldehyde + H+ + NADH  (cytoplasm)
   Genes: FC68_RS10645 or FC68_RS09620 or FC68_RS00710 or FC68_RS11050
   Rhea 25293; KEGG R00754; MetaNetX MNXR95725

17. 6-phospho-beta-glucosidase, EC 3.2.1.86
   6-Phospho-beta-D-glucosyl-(1,4)-D-glucose + H2O → D-Glucose 6-phosphate + D-glucose  (cytoplasm)
   Genes: FC68_RS04940 or FC68_RS11490 or FC68_RS03255 or FC68_RS11125 or FC68_RS00585 or FC68_RS11710 or FC68_RS00920
   MetaNetX MNXR93692

18. aldose 1-epimerase (glucose), reversible, EC 5.1.3.3
   beta D-glucose ⇌ D-glucose  (cytoplasm)
   Genes: FC68_RS02605
   MetaNetX MNXR93728

19. Hexokinase (D-Glucose:ATP), EC 2.7.1.1, 2.7.1.2
   ATP + D-glucose → ADP + D-Glucose 6-phosphate + H+  (cytoplasm)
   Genes: FC68_RS11245
   Rhea 17828; KEGG R00299; MetaNetX MNXR100612

20. Enolase, EC 4.2.1.11
   D-Glycerate 2-phosphate ⇌ H2O + Phosphoenolpyruvate  (cytoplasm)
   Genes: FC68_RS05955
   Rhea 10167; KEGG R00658; MetaNetX MNXR97932

21. Pyruvate Kinase, EC 2.7.1.40
   ADP + H+ + Phosphoenolpyruvate → ATP + Pyruvate  (cytoplasm)
   Genes: FC68_RS00720
   Rhea 18160; KEGG R00200; MetaNetX MNXR103371

22. L-Lactate Dehydrogenase, EC 1.1.1.27
   L-lactate + NAD+ ⇌ H+ + NADH + Pyruvate  (cytoplasm)
   Genes: FC68_RS03105 or FC68_RS03110 or FC68_RS01865
   Rhea 23447; KEGG R00703; MetaNetX MNXR101040

23. phosphoenolpyruvate synthase, EC 2.7.9.2
   ATP + H2O + Pyruvate → AMP + 2 H+ + Phosphoenolpyruvate + phosphate  (cytoplasm)
   Genes: FC68_RS00300
   MetaNetX MNXR4414

24. fructose-1-phosphate kinase, EC 2.7.1.56
   ATP + D-Fructose 1-phosphate → ADP + D-Fructose 1,6-bisphosphate + H+  (cytoplasm)
   Genes: FC68_RS08480 and (FC68_RS00840 or FC68_RS00780)
   MetaNetX MNXR2301

25. ATPD-glucose 6-phosphotransferase, EC 2.7.1.1
   ATP + beta D-glucose → ADP + beta-D-glucose 6-phosphate + H+  (cytoplasm)
   Genes: FC68_RS11245
   MetaNetX MNXR5673

26. pyruvate dehydrogenase (dihydrolipoamide) reversible, EC 2.3.1.12
   S-Acetyldihydrolipoamide + CoA ⇌ Acetyl-CoA + dihydrolipoamide  (cytoplasm)
   Genes: FC68_RS03505
   MetaNetX MNXR55828

27. pyruvate dehydrogenase (dihydrolipoamide dehydrogenase), EC 1.8.1.4
   dihydrolipoamide + NAD+ → H+ + lipoamide + NADH  (cytoplasm)
   Genes: FC68_RS03500
   MetaNetX MNXR55548

28. Phosphofructokinase, EC 2.7.1.11
   ATP + D-Tagatose 6-phosphate → ADP + H+ + D-Tagatose 1,6-biphosphate  (cytoplasm)
   Genes: (FC68_RS08480 and (FC68_RS00780 or FC68_RS00840)) or FC68_RS00725 or FC68_RS09310
   MetaNetX MNXR4173

29. Phosphoglycerate Mutase, EC 5.4.2.1, 5.4.2.11, 5.4.2.12
   D-Glycerate 2-phosphate ⇌ 3-Phospho-D-glycerate  (cytoplasm)
   Genes: FC68_RS01240 or FC68_RS09830
   Rhea 15904; KEGG R01518; MetaNetX MNXR102547